Organism: Rattus norvegicus (translated from human by orthology)

Regulation collected from pathway and interaction resources:
Csnk2a1 (Casein kinase II subunit alpha) acts on [this gene product] [HPRD, PhosphoPoint; PMID 16331323]
Hnf1b (Hepatocyte nuclear factor 1-beta) acts on [this gene product] [SPIKE; PMID 15961790]
Cdx2 induces transcription of [this gene product] [ExTRI, NTNU.Curated, TRRUST, DoRothEA confidence D; PMID 12518221, 16274362]
Hnf4a induces transcription of [this gene product] [ExTRI, NTNU.Curated, PAZAR, TRRUST, DoRothEA confidence A; PMID 19478207, 22155889]
A0A0G2JSI8 regulates transcription of [this gene product] [HTRIdb; PMID 20610535]
Foxo1 (Forkhead box protein O1) represses transcription of [this gene product] [TFactS; PMID 16492665]
Nr0b2 (Nuclear receptor subfamily 0 group B member 2) represses transcription of [this gene product] [ExTRI, NTNU.Curated; PMID 22155889]

Target: Acat2l1
Identifier: D3ZKB6